MapMan bin: Photosynthesis > calvin cycle > NADPH-dependent malate dehydrogenase
Species: Daucus carota
Database: MapMan bin assignment (PLAZA 5.0)
Identifier: 1.2.12
Parent bin: Photosynthesis > calvin cycle

Genes assigned to this bin (1):
- DCAR_006393
